Organism: Homo sapiens
Evidence: text mining, prediction, high-throughput screens or automatic expansion of pathway diagrams; not curated as such by hand

Text-mined or predicted regulation:
OTX2 (Homeobox protein OTX2) induces transcription of [this gene product] [ExTRI; PMID 23364326]
Transcription factors without a cited paper, each regulates transcription of [this gene product]: CEBPA, E2F4, EGR1, HNF4A, PRDM14 [PAZAR, DoRothEA confidence D]; CTBP2, RAD21, SUZ12 [ENCODE-proximal]; CTCF [ENCODE-proximal, PAZAR, DoRothEA confidence D]

Target: GDF7
Identifier: Q7Z4P5
Protein name: Growth/differentiation factor 7